One subsystem of EMBL GEMs Myroides guanonis DSM 26542, a genome-scale metabolic model of Myroides guanonis DSM 26542: 9 reactions and 4 genes.
The model file names no subsystems; reactions are grouped by the subsystem or pathway that their identifiers have in BiGG, VMH, KEGG or MetaCyc, so a group may be only a fragment of its pathway.

1. Allantoinase, EC 3.5.2.5
   Allantoin + H2O → Allantoate + H+  (cytosol)
   Genes: WP_090681225.1

2. GLYCL 2, EC 2.1.2.10
   CO2 + 5,10-Methylenetetrahydrofolate + NADH + Ammonium → Glycine + NAD+ + 5,6,7,8-Tetrahydrofolate  (cytosol)
   Genes: WP_090681385.1

3. Carboxylic acid dissociation
   CO2 + H2O ⇌ Carbonic acid  (cytosol)
   Genes: WP_090677615.1

4. Nitrate reductase (Ubiquinol-8)
   Ubiquinol-8 [cytosol] + Nitrate [periplasm] → Ubiquinone-8 [cytosol] + H2O [periplasm] + Nitrite [periplasm]

5. Nitrite Reductase (Ubiquinole-8, periplasm)
   3 Ubiquinol-8 [cytosol] + 2 H+ [periplasm] + Nitrite [periplasm] → 3 Ubiquinone-8 [cytosol] + 2 H2O [periplasm] + Ammonium [periplasm]

6. Nitrite Reductase (Menaquinole-8, periplasm)
   3 Menaquinol 8 [cytosol] + 2 H+ [periplasm] + Nitrite [periplasm] → 3 Menaquinone 8 [cytosol] + 2 H2O [periplasm] + Ammonium [periplasm]

7. Nitric oxide dioxygenase, EC 1.14.12.17
   NADH + 2 Nitric oxide + 2 O2 → H+ + NAD+ + 2 Nitrate  (cytosol)
   Genes: WP_090680084.1

8. Nitric oxide dioxygenase, EC 1.14.12.17
   NADPH + 2 Nitric oxide + 2 O2 → H+ + NADP+ + 2 Nitrate  (cytosol)
   Genes: WP_090680084.1

9. Ureidoglycolate hydrolase, EC 3.5.3.19
   2 H+ + H2O + (-)-Ureidoglycolate → CO2 + Glyoxylate + 2 Ammonium  (cytosol)

Subsystem: Nitrogen metabolism